Glycerophospholipid metabolism in Pseudomonas sagittaria JCM 18195
Subsystem of EMBL GEMs Pseudomonas sagittaria JCM 18195, a genome-scale metabolic model of Pseudomonas sagittaria JCM 18195. It holds 128 reactions and 23 genes.
The model file names no subsystems; reactions are grouped by the subsystem or pathway that their identifiers have in BiGG, VMH, KEGG or MetaCyc, so a group may be only a fragment of its pathway.

1. 2-acyl-glycerophospho-ethanolamine acyltransferase (n-C14:0) (2AGPEAT140)
   2-Acyl-sn-glycero-3-phosphoethanolamine (n-C14:0) + ATP + Tetradecanoate (n-C14:0) -> AMP + Phosphatidylethanolamine (ditetradecanoyl, n-C14:0) + Diphosphate  (cytosol)
   Genes: WP_092432173.1 or WP_092432174.1 or WP_092432374.1

2. 2-acyl-glycerophospho-ethanolamine acyltransferase (n-C14:1) (2AGPEAT141)
   2-Acyl-sn-glycero-3-phosphoethanolamine (n-C14:1) + ATP + Tetradecenoate (n-C14:1) -> AMP + Phosphatidylethanolamine (ditetradec-7-enoyl, n-C14:1) + Diphosphate  (cytosol)
   Genes: WP_092432173.1 or WP_092432174.1 or WP_092432374.1

3. 2-acyl-glycerophospho-ethanolamine acyltransferase (n-C16:0) (2AGPEAT160), EC 2.3.1.40
   2-Acyl-sn-glycero-3-phosphoethanolamine (n-C16:0) + ATP + Hexadecanoate (n-C16:0) -> AMP + Phosphatidylethanolamine (dihexadecanoyl, n-C16:0) + Diphosphate  (cytosol)
   Genes: WP_092432173.1 or WP_092432174.1 or WP_092432374.1

4. 2-acyl-glycerophospho-ethanolamine acyltransferase (n-C18:0) (2AGPEAT180), EC 2.3.1.40
   2-Acyl-sn-glycero-3-phosphoethanolamine (n-C18:0) + ATP + Octadecanoate (n-C18:0) -> AMP + Phosphatidylethanolamine (dioctadecanoyl, n-C18:0) + Diphosphate  (cytosol)
   Genes: WP_092432173.1 or WP_092432174.1 or WP_092432374.1

5. 2-acyl-glycerophospho-glycerol acyltransferase (n-C14:0) (2AGPGAT140)
   2-Acyl-sn-glycero-3-phosphoglycerol (n-C14:0) + ATP + Tetradecanoate (n-C14:0) -> AMP + Phosphatidylglycerol (ditetradecanoyl, n-C14:0) + Diphosphate  (cytosol)
   Genes: WP_092432173.1 or WP_092432174.1 or WP_092432374.1

6. 2-acyl-glycerophospho-glycerol acyltransferase (n-C14:1) (2AGPGAT141)
   2-Acyl-sn-glycero-3-phosphoglycerol (n-C14:1) + ATP + Tetradecenoate (n-C14:1) -> AMP + Phosphatidylglycerol (ditetradec-7-enoyl, n-C14:1) + Diphosphate  (cytosol)
   Genes: WP_092432173.1 or WP_092432174.1 or WP_092432374.1

7. 2-acyl-glycerophospho-glycerol acyltransferase (n-C16:0) (2AGPGAT160)
   2-Acyl-sn-glycero-3-phosphoglycerol (n-C16:0) + ATP + Hexadecanoate (n-C16:0) -> AMP + Phosphatidylglycerol (dihexadecanoyl, n-C16:0) + Diphosphate  (cytosol)
   Genes: WP_092432173.1 or WP_092432174.1 or WP_092432374.1

8. 2-acyl-glycerophospho-glycerol acyltransferase (n-C18:0) (2AGPGAT180)
   2-Acyl-sn-glycero-3-phosphoglycerol (n-C18:0) + ATP + Octadecanoate (n-C18:0) -> AMP + Phosphatidylglycerol (dioctadecanoyl, n-C18:0) + Diphosphate  (cytosol)
   Genes: WP_092432173.1 or WP_092432174.1 or WP_092432374.1

9. Acyl-(acyl carrier protein):phosphate acyltransferase (C12:0) (ACPPAT120)
   Dodecanoyl-ACP (n-C12:0ACP) + H+ + Phosphate -> Acyl carrier protein + Dodecanoly-phosphate (n-C12:0)  (cytosol)
   Genes: WP_090307873.1 and WP_092431306.1

10. Acyl-phosphate:glycerol-3-phosphate acyltransferase (C12:0) (APG3PAT120)
   Dodecanoly-phosphate (n-C12:0) + Glycerol 3-phosphate -> 1-dodecanoyl-sn-glycerol 3-phosphate + H+ + Phosphate  (cytosol)
   Genes: WP_092431495.1

11. 1-tetradecanoyl-sn-glycerol 3-phosphate O-acyltransferase (n-C12:0) (AGPAT120), EC 2.3.1.51
   1-dodecanoyl-sn-glycerol 3-phosphate + Dodecanoyl-ACP (n-C12:0ACP) -> Acyl carrier protein + 1,2-didodecanoyl-sn-glycerol 3-phosphate  (cytosol)
   Genes: WP_092427103.1 or WP_092432108.1 or WP_092433371.1

12. CDP-diacylglycerol synthetase (n-C12:0) (DASYN120), EC 2.7.7.41
   CTP + H+ + 1,2-didodecanoyl-sn-glycerol 3-phosphate -> CDP-1,2-didodecanoylglycerol + Diphosphate  (cytosol)
   Genes: WP_092433369.1 or WP_092435499.1

13. Phosphatidylglycerol synthase (n-C12:0) (PGSA120), EC 2.7.8.5
   CDP-1,2-didodecanoylglycerol + Glycerol 3-phosphate -> CMP + H+ + Phosphatidylglycerophosphate (didodecanoyl, n-C12:0)  (cytosol)
   Genes: WP_092430636.1

14. Phosphatidylglycerol phosphate phosphatase (n-C14:0) (PGPP120), EC 3.1.3.27
   H2O + Phosphatidylglycerophosphate (didodecanoyl, n-C12:0) -> Phosphatidylglycerol (didodecanoyl, n-C12:0) + Phosphate  (cytosol)
   Genes: WP_092433112.1

15. Phosphatidylserine syntase (n-C12:0) (PSSA120), EC 2.7.8.8
   CDP-1,2-didodecanoylglycerol + L-Serine -> CMP + H+ + Phosphatidylserine (didodecanoyl, n-C12:0)  (cytosol)
   Genes: WP_092429308.1

16. Phosphatidylserine decarboxylase (n-C12:0) (PSD120), EC 4.1.1.65
   H+ + Phosphatidylserine (didodecanoyl, n-C12:0) -> CO2 + Phosphatidylethanolamine (didodecanoyl, n-C12:0)  (cytosol)
   Genes: WP_092430312.1

17. Phosphatidate phosphatase (n-C12:0) (PAPA120)
   H2O + 1,2-didodecanoyl-sn-glycerol 3-phosphate -> 1,2-Diacyl-sn-glycerol (didodecanoyl, n-C12:0) + Phosphate  (cytosol)

18. Diacylglycerol kinase (n-C12:0) (DAGK120)
   1,2-Diacyl-sn-glycerol (didodecanoyl, n-C12:0) + ATP -> ADP + H+ + 1,2-didodecanoyl-sn-glycerol 3-phosphate  (cytosol)
   Genes: WP_092432467.1 or WP_092434429.1

19. Acyl-(acyl carrier protein):phosphate acyltransferase (C14:0) (ACPPAT140)
   H+ + Myristoyl-ACP (n-C14:0ACP) + Phosphate -> Acyl carrier protein + Tetradecanoyl-phosphate (n-C14:0)  (cytosol)
   Genes: WP_090307873.1 and WP_092431306.1

20. Acyl-phosphate:glycerol-3-phosphate acyltransferase (C14:0) (APG3PAT140)
   Glycerol 3-phosphate + Tetradecanoyl-phosphate (n-C14:0) -> 1-tetradecanoyl-sn-glycerol 3-phosphate + H+ + Phosphate  (cytosol)
   Genes: WP_092431495.1

21. 1-tetradecanoyl-sn-glycerol 3-phosphate O-acyltransferase (n-C14:0) (AGPAT140), EC 2.3.1.51
   1-tetradecanoyl-sn-glycerol 3-phosphate + Myristoyl-ACP (n-C14:0ACP) -> Acyl carrier protein + 1,2-ditetradecanoyl-sn-glycerol 3-phosphate  (cytosol)
   Genes: WP_092427103.1 or WP_092433371.1

22. CDP-diacylglycerol synthetase (n-C14:0) (DASYN140), EC 2.7.7.41
   CTP + H+ + 1,2-ditetradecanoyl-sn-glycerol 3-phosphate -> CDP-1,2-ditetradecanoylglycerol + Diphosphate  (cytosol)
   Genes: WP_092433369.1

23. CDP-Diacylglycerol pyrophostatase (n-C14:0) (CDAPPA140), EC 3.6.1.26
   CDP-1,2-ditetradecanoylglycerol + H2O -> CMP + 2 H+ + 1,2-ditetradecanoyl-sn-glycerol 3-phosphate  (cytosol)

24. Phosphatidate phosphatase (n-C14:0) (PAPA140)
   H2O + 1,2-ditetradecanoyl-sn-glycerol 3-phosphate -> 1,2-Diacyl-sn-glycerol (ditetradecanoyl, n-C14:0) + Phosphate  (cytosol)

25. Diacylglycerol kinase (n-C14:0) (DAGK140)
   1,2-Diacyl-sn-glycerol (ditetradecanoyl, n-C14:0) + ATP -> ADP + H+ + 1,2-ditetradecanoyl-sn-glycerol 3-phosphate  (cytosol)
   Genes: WP_092432467.1 or WP_092434429.1

26. Acyl-(acyl carrier protein):phosphate acyltransferase (C14:1) (ACPPAT141)
   H+ + Phosphate + Cis-tetradec-7-enoyl-[acyl-carrier protein] (n-C14:1) -> Acyl carrier protein + Tetradecanoyl-phosphate (n-C14:1)  (cytosol)
   Genes: WP_090307873.1 and WP_092431306.1

27. Acyl-phosphate:glycerol-3-phosphate acyltransferase (C14:1) (APG3PAT141)
   Glycerol 3-phosphate + Tetradecanoyl-phosphate (n-C14:1) -> 1-tetradec-7-enoyl-sn-glycerol 3-phosphate + H+ + Phosphate  (cytosol)
   Genes: WP_092431495.1

28. 1-tetradec-7-enoyl-sn-glycerol 3-phosphate O-acyltransferase (n-C14:1) (AGPAT141), EC 2.3.1.51
   1-tetradec-7-enoyl-sn-glycerol 3-phosphate + Cis-tetradec-7-enoyl-[acyl-carrier protein] (n-C14:1) -> Acyl carrier protein + 1,2-ditetradec-7-enoyl-sn-glycerol 3-phosphate  (cytosol)
   Genes: WP_092433371.1

29. CDP-diacylglycerol synthetase (n-C14:1) (DASYN141), EC 2.7.7.41
   CTP + H+ + 1,2-ditetradec-7-enoyl-sn-glycerol 3-phosphate -> CDP-1,2-ditetradec-7-enoylglycerol + Diphosphate  (cytosol)
   Genes: WP_092433369.1

30. CDP-Diacylglycerol pyrophostatase (n-C14:1) (CDAPPA141), EC 3.6.1.26
   CDP-1,2-ditetradec-7-enoylglycerol + H2O -> CMP + 2 H+ + 1,2-ditetradec-7-enoyl-sn-glycerol 3-phosphate  (cytosol)

31. Phosphatidate phosphatase (n-C14:1) (PAPA141)
   H2O + 1,2-ditetradec-7-enoyl-sn-glycerol 3-phosphate -> 1,2-Diacyl-sn-glycerol (ditetradec-7-enoyl, n-C14:1) + Phosphate  (cytosol)

32. Diacylglycerol kinase (n-C14:1) (DAGK141)
   1,2-Diacyl-sn-glycerol (ditetradec-7-enoyl, n-C14:1) + ATP -> ADP + H+ + 1,2-ditetradec-7-enoyl-sn-glycerol 3-phosphate  (cytosol)
   Genes: WP_092432467.1 or WP_092434429.1

33. Acyl-(acyl carrier protein):phosphate acyltransferase (C16:0) (ACPPAT160)
   H+ + Palmitoyl-ACP (n-C16:0ACP) + Phosphate -> Acyl carrier protein + Hexadecanoyl-phosphate (n-C16:0)  (cytosol)
   Genes: WP_090307873.1 and WP_092431306.1

34. Acyl-phosphate:glycerol-3-phosphate acyltransferase (C16:0) (APG3PAT160)
   Glycerol 3-phosphate + Hexadecanoyl-phosphate (n-C16:0) -> 1-hexadecanoyl-sn-glycerol 3-phosphate + H+ + Phosphate  (cytosol)
   Genes: WP_092431495.1

35. 1-hexadecanoyl-sn-glycerol 3-phosphate O-acyltransferase (n-C16:0) (AGPAT160), EC 2.3.1.51
   1-hexadecanoyl-sn-glycerol 3-phosphate + Palmitoyl-ACP (n-C16:0ACP) -> Acyl carrier protein + 1,2-dihexadecanoyl-sn-glycerol 3-phosphate  (cytosol)
   Genes: WP_092427103.1 or WP_092432108.1 or WP_092433371.1 or WP_092433491.1

36. CDP-diacylglycerol synthetase (n-C16:0) (DASYN160), EC 2.7.7.41
   CTP + H+ + 1,2-dihexadecanoyl-sn-glycerol 3-phosphate -> CDP-1,2-dihexadecanoylglycerol + Diphosphate  (cytosol)
   Genes: WP_092433369.1 or WP_092435499.1

37. CDPPT160
   CDP-1,2-dihexadecanoylglycerol + Myo-Inositol -> CMP + H+ + Phosphatidyl 1D myo inositol  (cytosol)

38. Phosphatidylglycerol synthase (n-C16:0) (PGSA160), EC 2.7.8.5
   CDP-1,2-dihexadecanoylglycerol + Glycerol 3-phosphate -> CMP + H+ + Phosphatidylglycerophosphate (dihexadecanoyl, n-C16:0)  (cytosol)
   Genes: WP_092430636.1

39. Phosphatidylglycerol phosphate phosphatase (n-C16:0) (PGPP160), EC 3.1.3.27
   H2O + Phosphatidylglycerophosphate (dihexadecanoyl, n-C16:0) -> Phosphatidylglycerol (dihexadecanoyl, n-C16:0) + Phosphate  (cytosol)
   Genes: WP_092433112.1

40. Phosphatidylserine syntase (n-C16:0) (PSSA160), EC 2.7.8.8
   CDP-1,2-dihexadecanoylglycerol + L-Serine -> CMP + H+ + Phosphatidylserine (dihexadecanoyl, n-C16:0)  (cytosol)
   Genes: WP_092429308.1

41. Phosphatidylserine decarboxylase (n-C16:0) (PSD160), EC 4.1.1.65
   H+ + Phosphatidylserine (dihexadecanoyl, n-C16:0) -> CO2 + Phosphatidylethanolamine (dihexadecanoyl, n-C16:0)  (cytosol)
   Genes: WP_092430312.1

42. Acyl-(acyl carrier protein):phosphate acyltransferase (C16:1) (ACPPAT161)
   H+ + Cis-hexadec-9-enoyl-[acyl-carrier protein] (n-C16:1) + Phosphate -> Acyl carrier protein + Hexadecanoyl-phosphate (n-C16:1)  (cytosol)
   Genes: WP_090307873.1 and WP_092431306.1

43. Acyl-phosphate:glycerol-3-phosphate acyltransferase (C16:1) (APG3PAT161)
   Glycerol 3-phosphate + Hexadecanoyl-phosphate (n-C16:1) -> 1-hexadec-9-enoyl-sn-glycerol 3-phosphate + H+ + Phosphate  (cytosol)
   Genes: WP_092431495.1

44. 1-hexadec-7-enoyl-sn-glycerol 3-phosphate O-acyltransferase (n-C16:1) (AGPAT161), EC 2.3.1.51
   1-hexadec-9-enoyl-sn-glycerol 3-phosphate + Cis-hexadec-9-enoyl-[acyl-carrier protein] (n-C16:1) -> Acyl carrier protein + 1,2-dihexadec-9-enoyl-sn-glycerol 3-phosphate  (cytosol)
   Genes: WP_092427103.1 or WP_092432108.1 or WP_092433371.1

45. CDP-diacylglycerol synthetase (n-C16:1) (DASYN161), EC 2.7.7.41
   CTP + H+ + 1,2-dihexadec-9-enoyl-sn-glycerol 3-phosphate -> CDP-1,2-dihexadec-9-enoylglycerol + Diphosphate  (cytosol)
   Genes: WP_092433369.1 or WP_092435499.1

46. Phosphatidylglycerol synthase (n-C16:1) (PGSA161), EC 2.7.8.5
   CDP-1,2-dihexadec-9-enoylglycerol + Glycerol 3-phosphate -> CMP + H+ + Phosphatidylglycerophosphate (dihexadec-9-enoyl, n-C16:1)  (cytosol)
   Genes: WP_092430636.1

47. Phosphatidylglycerol phosphate phosphatase (n-C16:1) (PGPP161), EC 3.1.3.27
   H2O + Phosphatidylglycerophosphate (dihexadec-9-enoyl, n-C16:1) -> Phosphatidylglycerol (dihexadec-9-enoyl, n-C16:1) + Phosphate  (cytosol)
   Genes: WP_092433112.1

48. Phosphatidylserine syntase (n-C16:1) (PSSA161), EC 2.7.8.8
   CDP-1,2-dihexadec-9-enoylglycerol + L-Serine -> CMP + H+ + Phosphatidylserine (dihexadec-9-enoyl, n-C16:1)  (cytosol)
   Genes: WP_092429308.1

49. Phosphatidylserine decarboxylase (n-C16:1) (PSD161), EC 4.1.1.65
   H+ + Phosphatidylserine (dihexadec-9-enoyl, n-C16:1) -> CO2 + Phosphatidylethanolamine (dihexadec-9enoyl, n-C16:1)  (cytosol)
   Genes: WP_092430312.1

50. Phosphatidate phosphatase (n-C16:1) (PAPA161)
   H2O + 1,2-dihexadec-9-enoyl-sn-glycerol 3-phosphate -> 1,2-Diacyl-sn-glycerol (dihexadec-9-enoyl, n-C16:1) + Phosphate  (cytosol)

51. Diacylglycerol kinase (n-C16:1) (DAGK161)
   1,2-Diacyl-sn-glycerol (dihexadec-9-enoyl, n-C16:1) + ATP -> ADP + H+ + 1,2-dihexadec-9-enoyl-sn-glycerol 3-phosphate  (cytosol)
   Genes: WP_092432467.1 or WP_092434429.1

52. Acyl-(acyl carrier protein):phosphate acyltransferase (C18:0) (ACPPAT180)
   H+ + Octadecanoyl-ACP (n-C18:0ACP) + Phosphate -> Acyl carrier protein + Octadecanoyl-phosphate (n-C18:0)  (cytosol)
   Genes: WP_090307873.1 and WP_092431306.1

53. Acyl-phosphate:glycerol-3-phosphate acyltransferase (C18:0) (APG3PAT180)
   Glycerol 3-phosphate + Octadecanoyl-phosphate (n-C18:0) -> 1-octadecanoyl-sn-glycerol 3-phosphate + H+ + Phosphate  (cytosol)
   Genes: WP_092431495.1

54. 1-octadecanoyl-sn-glycerol 3-phosphate O-acyltransferase (n-C18:0) (AGPAT180), EC 2.3.1.51
   1-octadecanoyl-sn-glycerol 3-phosphate + Octadecanoyl-ACP (n-C18:0ACP) -> Acyl carrier protein + 1,2-dioctadecanoyl-sn-glycerol 3-phosphate  (cytosol)
   Genes: WP_092427103.1 or WP_092432108.1 or WP_092433371.1

55. CDP-diacylglycerol synthetase (n-C18:0) (DASYN180), EC 2.7.7.41
   CTP + H+ + 1,2-dioctadecanoyl-sn-glycerol 3-phosphate -> CDP-1,2-dioctadecanoylglycerol + Diphosphate  (cytosol)
   Genes: WP_092433369.1 or WP_092435499.1

56. Phosphatidylglycerol synthase (n-C18:0) (PGSA180), EC 2.7.8.5
   CDP-1,2-dioctadecanoylglycerol + Glycerol 3-phosphate -> CMP + H+ + Phosphatidylglycerophosphate (dioctadecanoyl, n-C18:0)  (cytosol)
   Genes: WP_092430636.1

57. Phosphatidylglycerol phosphate phosphatase (n-C18:0) (PGPP180), EC 3.1.3.27
   H2O + Phosphatidylglycerophosphate (dioctadecanoyl, n-C18:0) -> Phosphatidylglycerol (dioctadecanoyl, n-C18:0) + Phosphate  (cytosol)
   Genes: WP_092433112.1

58. Phosphatidylserine syntase (n-C18:0) (PSSA180), EC 2.7.8.8
   CDP-1,2-dioctadecanoylglycerol + L-Serine -> CMP + H+ + Phosphatidylserine (dioctadecanoyl, n-C18:0)  (cytosol)
   Genes: WP_092429308.1

59. Phosphatidylserine decarboxylase (n-C18:0) (PSD180), EC 4.1.1.65
   H+ + Phosphatidylserine (dioctadecanoyl, n-C18:0) -> CO2 + Phosphatidylethanolamine (dioctadecanoyl, n-C18:0)  (cytosol)
   Genes: WP_092430312.1

60. Phosphatidate phosphatase (n-C18:0) (PAPA180)
   H2O + 1,2-dioctadecanoyl-sn-glycerol 3-phosphate -> 1,2-Diacyl-sn-glycerol (dioctadecanoyl, n-C18:0) + Phosphate  (cytosol)

61. Diacylglycerol kinase (n-C18:0) (DAGK180)
   1,2-Diacyl-sn-glycerol (dioctadecanoyl, n-C18:0) + ATP -> ADP + H+ + 1,2-dioctadecanoyl-sn-glycerol 3-phosphate  (cytosol)
   Genes: WP_092432467.1 or WP_092434429.1

62. Acyl-(acyl carrier protein):phosphate acyltransferase (C18:1) (ACPPAT181)
   H+ + Cis-octadec-11-enoyl-[acyl-carrier protein] (n-C18:1) + Phosphate -> Acyl carrier protein + Octadecanoyl-phosphate (n-C18:1)  (cytosol)
   Genes: WP_090307873.1 and WP_092431306.1

63. Acyl-phosphate:glycerol-3-phosphate acyltransferase (C18:1) (APG3PAT181)
   Glycerol 3-phosphate + Octadecanoyl-phosphate (n-C18:1) -> 1-octadec-11-enoyl-sn-glycerol 3-phosphate + H+ + Phosphate  (cytosol)
   Genes: WP_092431495.1

64. 1-octadec-7-enoyl-sn-glycerol 3-phosphate O-acyltransferase (n-C18:1) (AGPAT181), EC 2.3.1.51
   1-octadec-11-enoyl-sn-glycerol 3-phosphate + Cis-octadec-11-enoyl-[acyl-carrier protein] (n-C18:1) -> Acyl carrier protein + 1,2-dioctadec-11-enoyl-sn-glycerol 3-phosphate  (cytosol)
   Genes: WP_092427103.1 or WP_092432108.1 or WP_092433371.1

65. CDP-diacylglycerol synthetase (n-C18:1) (DASYN181), EC 2.7.7.41
   CTP + H+ + 1,2-dioctadec-11-enoyl-sn-glycerol 3-phosphate -> CDP-1,2-dioctadec-11-enoylglycerol + Diphosphate  (cytosol)
   Genes: WP_092433369.1 or WP_092435499.1

66. Phosphatidylglycerol synthase (n-C18:1) (PGSA181), EC 2.7.8.5
   CDP-1,2-dioctadec-11-enoylglycerol + Glycerol 3-phosphate -> CMP + H+ + Phosphatidylglycerophosphate (dioctadec-11-enoyl, n-C18:1)  (cytosol)
   Genes: WP_092430636.1

67. Phosphatidylglycerol phosphate phosphatase (n-C18:1) (PGPP181), EC 3.1.3.27
   H2O + Phosphatidylglycerophosphate (dioctadec-11-enoyl, n-C18:1) -> Phosphatidylglycerol (dioctadec-11-enoyl, n-C18:1) + Phosphate  (cytosol)
   Genes: WP_092433112.1

68. Phosphatidylserine syntase (n-C18:1) (PSSA181), EC 2.7.8.8
   CDP-1,2-dioctadec-11-enoylglycerol + L-Serine -> CMP + H+ + Phosphatidylserine (dioctadec-11-enoyl, n-C18:1)  (cytosol)
   Genes: WP_092429308.1

69. Phosphatidylserine decarboxylase (n-C18:1) (PSD181), EC 4.1.1.65
   H+ + Phosphatidylserine (dioctadec-11-enoyl, n-C18:1) -> CO2 + Phosphatidylethanolamine (dioctadec-11-enoyl, n-C18:1)  (cytosol)
   Genes: WP_092430312.1

70. Phosphatidate phosphatase (n-C18:1) (PAPA181)
   H2O + 1,2-dioctadec-11-enoyl-sn-glycerol 3-phosphate -> 1,2-Diacyl-sn-glycerol (dioctadec-11-enoyl, n-C18:1) + Phosphate  (cytosol)

71. Diacylglycerol kinase (n-C18:1) (DAGK181)
   1,2-Diacyl-sn-glycerol (dioctadec-11-enoyl, n-C18:1) + ATP -> ADP + H+ + 1,2-dioctadec-11-enoyl-sn-glycerol 3-phosphate  (cytosol)
   Genes: WP_092432467.1 or WP_092434429.1

72. Diacylglycerol kinase (n-C16:0) (DAGK160), EC 2.7.1.107
   1,2-Diacyl-sn-glycerol (dihexadecanoyl, n-C16:0) + ATP -> ADP + H+ + 1,2-dihexadecanoyl-sn-glycerol 3-phosphate  (cytosol)
   Genes: WP_092432467.1 or WP_092434429.1

73. Lysophospholipase L2 (2-acylglycerophosphoethanolamine, n-C12:0) (LPLIPAL2E120)
   2-Acyl-sn-glycero-3-phosphoethanolamine (n-C12:0) + H2O -> Dodecanoate (n-C12:0) + Sn-Glycero-3-phosphoethanolamine + H+  (cytosol)

74. 2-acyl-glycerophospho-ethanolamine acyltransferase (n-C12:0) (2AGPEAT120)
   2-Acyl-sn-glycero-3-phosphoethanolamine (n-C12:0) + ATP + Dodecanoate (n-C12:0) -> AMP + Phosphatidylethanolamine (didodecanoyl, n-C12:0) + Diphosphate  (cytosol)
   Genes: WP_092432173.1 or WP_092432174.1 or WP_092432374.1

75. 2-acyl-glycerophospho-glycerol acyltransferase (n-C12:0) (2AGPGAT120)
   2-Acyl-sn-glycero-3-phosphoglycerol (n-C12:0) + ATP + Dodecanoate (n-C12:0) -> AMP + Phosphatidylglycerol (didodecanoyl, n-C12:0) + Diphosphate  (cytosol)
   Genes: WP_092432173.1 or WP_092432174.1 or WP_092432374.1

76. Glycerophosphodiester phosphodiesterase (Glycerophosphoethanolamine) (GPDDA2), EC 3.1.4.46
   Sn-Glycero-3-phosphoethanolamine + H2O -> Ethanolamine + Glycerol 3-phosphate + H+  (cytosol)
   Genes: WP_092428417.1 or WP_092431258.1

77. Glycerol-3-phosphate dehydrogenase (NAD) (G3PD1), EC 1.1.1.94
   Glycerol 3-phosphate + NAD+ <-> Dihydroxyacetone phosphate + H+ + NADH  (cytosol)
   Genes: WP_092432610.1

78. Lysophospholipase L2 (2-acylglycerophosphoethanolamine, n-C16:1) (LPLIPAL2E161)
   2-Acyl-sn-glycero-3-phosphoethanolamine (n-C16:1) + H2O -> Sn-Glycero-3-phosphoethanolamine + H+ + Hexadecenoate (n-C16:1)  (cytosol)

79. 2-acyl-glycerophospho-ethanolamine acyltransferase (n-C16:1) (2AGPEAT161)
   2-Acyl-sn-glycero-3-phosphoethanolamine (n-C16:1) + ATP + Hexadecenoate (n-C16:1) -> AMP + Phosphatidylethanolamine (dihexadec-9enoyl, n-C16:1) + Diphosphate  (cytosol)
   Genes: WP_092432173.1 or WP_092432174.1 or WP_092432374.1

80. 2-acyl-glycerophospho-glycerol acyltransferase (n-C16:1) (2AGPGAT161)
   2-Acyl-sn-glycero-3-phosphoglycerol (n-C16:1) + ATP + Hexadecenoate (n-C16:1) -> AMP + Phosphatidylglycerol (dihexadec-9-enoyl, n-C16:1) + Diphosphate  (cytosol)
   Genes: WP_092432173.1 or WP_092432174.1 or WP_092432374.1

81. Lysophospholipase L2 (2-acylglycerophosphoethanolamine, n-C18:1) (LPLIPAL2E181)
   2-Acyl-sn-glycero-3-phosphoethanolamine (n-C18:1) + H2O -> Sn-Glycero-3-phosphoethanolamine + H+ + Octadecenoate (n-C18:1)  (cytosol)

82. 2-acyl-glycerophospho-ethanolamine acyltransferase (n-C18:1) (2AGPEAT181)
   2-Acyl-sn-glycero-3-phosphoethanolamine (n-C18:1) + ATP + Octadecenoate (n-C18:1) -> AMP + Phosphatidylethanolamine (dioctadec-11-enoyl, n-C18:1) + Diphosphate  (cytosol)
   Genes: WP_092432173.1 or WP_092432174.1 or WP_092432374.1

83. 2-acyl-glycerophospho-glycerol acyltransferase (n-C18:1) (2AGPGAT181)
   2-Acyl-sn-glycero-3-phosphoglycerol (n-C18:1) + ATP + Octadecenoate (n-C18:1) -> AMP + Phosphatidylglycerol (dioctadec-11-enoyl, n-C18:1) + Diphosphate  (cytosol)
   Genes: WP_092432173.1 or WP_092432174.1 or WP_092432374.1

84. Phosphatidylglycerol phosphate phosphatase (periplasm, n-C14:0) (PGPP120pp), EC 3.1.3.27
   H2O + Phosphatidylglycerophosphate (didodecanoyl, n-C12:0) -> Phosphatidylglycerol (didodecanoyl, n-C12:0) + Phosphate  (periplasm)
   Genes: WP_092433112.1

85. Cardiolipin synthase (periplasmic, n-C12:0) (CLPNS120pp)
   2 Phosphatidylglycerol (didodecanoyl, n-C12:0) <-> Cardiolipin (tetradodecanoyl, n-C12:0) + Glycerol  (periplasm)
   Genes: WP_092427094.1

86. Cardiolipin hydrolase (periplasm, n-C12:0) (CLPNH120pp)
   Cardiolipin (tetradodecanoyl, n-C12:0) + H2O -> H+ + 1,2-didodecanoyl-sn-glycerol 3-phosphate + Phosphatidylglycerol (didodecanoyl, n-C12:0)  (periplasm)

87. Phospholipase A2 (phosphatidate, n-C12:0) (periplasm) (PLIPA2A120pp), EC 3.1.1.4
   H2O + 1,2-didodecanoyl-sn-glycerol 3-phosphate -> 1-dodecanoyl-sn-glycerol 3-phosphate + Dodecanoate (n-C12:0) + H+  (periplasm)

88. Lysophospholipase L1 (2-acylglycerophosphotidate, n-C12:0) (periplasm) (LPLIPAL1A120pp), EC 3.1.1.5
   1-dodecanoyl-sn-glycerol 3-phosphate + H2O -> Dodecanoate (n-C12:0) + Glycerol 3-phosphate + H+  (periplasm)
   Genes: WP_092429300.1

89. Phospholipase A1 (phosphatidylglycerol, n-C12:0) (periplasm) (PLIPA1G120pp)
   H2O + Phosphatidylglycerol (didodecanoyl, n-C12:0) -> 2-Acyl-sn-glycero-3-phosphoglycerol (n-C12:0) + Dodecanoate (n-C12:0) + H+  (periplasm)

90. Cardiolipin synthase (periplasmic, n-C16:0) (CLPNS160pp)
   2 Phosphatidylglycerol (dihexadecanoyl, n-C16:0) <-> Cardiolipin (tetrahexadecanoyl, n-C16:0) + Glycerol  (periplasm)
   Genes: WP_092427094.1

91. Cardiolipin hydrolase (periplasm, n-C16:0) (CLPNH160pp)
   Cardiolipin (tetrahexadecanoyl, n-C16:0) + H2O -> H+ + 1,2-dihexadecanoyl-sn-glycerol 3-phosphate + Phosphatidylglycerol (dihexadecanoyl, n-C16:0)  (periplasm)

92. Phospholipase A2 (phosphatidate, n-C16:0) (periplasm) (PLIPA2A160pp), EC 3.1.1.4
   H2O + 1,2-dihexadecanoyl-sn-glycerol 3-phosphate -> 1-hexadecanoyl-sn-glycerol 3-phosphate + H+ + Hexadecanoate (n-C16:0)  (periplasm)

93. Lysophospholipase L1 (2-acylglycerophosphotidate, n-C16:0) (periplasm) (LPLIPAL1A160pp), EC 3.1.1.5
   1-hexadecanoyl-sn-glycerol 3-phosphate + H2O -> Glycerol 3-phosphate + H+ + Hexadecanoate (n-C16:0)  (periplasm)
   Genes: WP_092429300.1

94. Phospholipase A1 (phosphatidylglycerol, n-C16:0) (periplasm) (PLIPA1G160pp)
   H2O + Phosphatidylglycerol (dihexadecanoyl, n-C16:0) -> 2-Acyl-sn-glycero-3-phosphoglycerol (n-C16:0) + H+ + Hexadecanoate (n-C16:0)  (periplasm)

95. Cardiolipin synthase (periplasmic, n-C16:1) (CLPNS161pp)
   2 Phosphatidylglycerol (dihexadec-9-enoyl, n-C16:1) <-> Cardiolipin (tetrahexadec-9-enoyl, n-C16:1) + Glycerol  (periplasm)
   Genes: WP_092427094.1

96. Cardiolipin hydrolase (periplasm, n-C16:1) (CLPNH161pp)
   Cardiolipin (tetrahexadec-9-enoyl, n-C16:1) + H2O -> H+ + 1,2-dihexadec-9-enoyl-sn-glycerol 3-phosphate + Phosphatidylglycerol (dihexadec-9-enoyl, n-C16:1)  (periplasm)

97. Phospholipase A2 (phosphatidate, n-C16:1) (periplasm) (PLIPA2A161pp)
   H2O + 1,2-dihexadec-9-enoyl-sn-glycerol 3-phosphate -> 1-hexadec-9-enoyl-sn-glycerol 3-phosphate + H+ + Hexadecenoate (n-C16:1)  (periplasm)

98. Lysophospholipase L1 (2-acylglycerophosphotidate, n-C16:1) (periplasm) (LPLIPAL1A161pp)
   1-hexadec-9-enoyl-sn-glycerol 3-phosphate + H2O -> Glycerol 3-phosphate + H+ + Hexadecenoate (n-C16:1)  (periplasm)
   Genes: WP_092429300.1

99. Phospholipase A1 (phosphatidylglycerol, n-C16:1) (periplasm) (PLIPA1G161pp)
   H2O + Phosphatidylglycerol (dihexadec-9-enoyl, n-C16:1) -> 2-Acyl-sn-glycero-3-phosphoglycerol (n-C16:1) + H+ + Hexadecenoate (n-C16:1)  (periplasm)

100. Cardiolipin synthase (periplasmic, n-C18:0) (CLPNS180pp)
   2 Phosphatidylglycerol (dioctadecanoyl, n-C18:0) <-> Cardiolipin (tetraoctadecanoyl, n-C18:0) + Glycerol  (periplasm)
   Genes: WP_092427094.1

101. Cardiolipin hydrolase (periplasm, n-C18:0) (CLPNH180pp)
   Cardiolipin (tetraoctadecanoyl, n-C18:0) + H2O -> H+ + 1,2-dioctadecanoyl-sn-glycerol 3-phosphate + Phosphatidylglycerol (dioctadecanoyl, n-C18:0)  (periplasm)

102. Phospholipase A2 (phosphatidate, n-C18:0) (periplasm) (PLIPA2A180pp), EC 3.1.1.4
   H2O + 1,2-dioctadecanoyl-sn-glycerol 3-phosphate -> 1-octadecanoyl-sn-glycerol 3-phosphate + H+ + Octadecanoate (n-C18:0)  (periplasm)

103. Lysophospholipase L1 (2-acylglycerophosphotidate, n-C18:0) (periplasm) (LPLIPAL1A180pp), EC 3.1.1.5
   1-octadecanoyl-sn-glycerol 3-phosphate + H2O -> Glycerol 3-phosphate + H+ + Octadecanoate (n-C18:0)  (periplasm)
   Genes: WP_092429300.1

104. Phospholipase A1 (phosphatidylglycerol, n-C18:0) (periplasm) (PLIPA1G180pp)
   H2O + Phosphatidylglycerol (dioctadecanoyl, n-C18:0) -> 2-Acyl-sn-glycero-3-phosphoglycerol (n-C18:0) + H+ + Octadecanoate (n-C18:0)  (periplasm)

105. Cardiolipin synthase (periplasmic, n-C18:1) (CLPNS181pp)
   2 Phosphatidylglycerol (dioctadec-11-enoyl, n-C18:1) <-> Cardiolipin (tetraoctadec-11-enoyl, n-C18:1) + Glycerol  (periplasm)
   Genes: WP_092427094.1

106. Cardiolipin hydrolase (periplasm, n-C18:1) (CLPNH181pp)
   Cardiolipin (tetraoctadec-11-enoyl, n-C18:1) + H2O -> H+ + 1,2-dioctadec-11-enoyl-sn-glycerol 3-phosphate + Phosphatidylglycerol (dioctadec-11-enoyl, n-C18:1)  (periplasm)

107. Phospholipase A2 (phosphatidate, n-C18:1) (periplasm) (PLIPA2A181pp)
   H2O + 1,2-dioctadec-11-enoyl-sn-glycerol 3-phosphate -> 1-octadec-11-enoyl-sn-glycerol 3-phosphate + H+ + Octadecenoate (n-C18:1)  (periplasm)

108. Lysophospholipase L1 (2-acylglycerophosphotidate, n-C18:1) (periplasm) (LPLIPAL1A181pp)
   1-octadec-11-enoyl-sn-glycerol 3-phosphate + H2O -> Glycerol 3-phosphate + H+ + Octadecenoate (n-C18:1)  (periplasm)
   Genes: WP_092429300.1

109. Phospholipase A1 (phosphatidylglycerol, n-C18:1) (periplasm) (PLIPA1G181pp)
   H2O + Phosphatidylglycerol (dioctadec-11-enoyl, n-C18:1) -> 2-Acyl-sn-glycero-3-phosphoglycerol (n-C18:1) + H+ + Octadecenoate (n-C18:1)  (periplasm)

110. Phosphatidylglycerol phosphate phosphatase (periplasm, n-C16:0) (PGPP160pp), EC 3.1.3.27
   H2O + Phosphatidylglycerophosphate (dihexadecanoyl, n-C16:0) -> Phosphatidylglycerol (dihexadecanoyl, n-C16:0) + Phosphate  (periplasm)
   Genes: WP_092433112.1

111. Phosphatidylglycerol phosphate phosphatase (periplasm, n-C16:1) (PGPP161pp), EC 3.1.3.27
   H2O + Phosphatidylglycerophosphate (dihexadec-9-enoyl, n-C16:1) -> Phosphatidylglycerol (dihexadec-9-enoyl, n-C16:1) + Phosphate  (periplasm)
   Genes: WP_092433112.1

112. Phosphatidylglycerol phosphate phosphatase (periplasm, n-C18:0) (PGPP180pp), EC 3.1.3.27
   H2O + Phosphatidylglycerophosphate (dioctadecanoyl, n-C18:0) -> Phosphatidylglycerol (dioctadecanoyl, n-C18:0) + Phosphate  (periplasm)
   Genes: WP_092433112.1

113. Phosphatidylglycerol phosphate phosphatase (periplasm, n-C18:1) (PGPP181pp), EC 3.1.3.27
   H2O + Phosphatidylglycerophosphate (dioctadec-11-enoyl, n-C18:1) -> Phosphatidylglycerol (dioctadec-11-enoyl, n-C18:1) + Phosphate  (periplasm)
   Genes: WP_092433112.1

114. Phospholipase A1 (phosphatidylethanolamine, n-C12:0) (periplasm) (PLIPA1E120pp)
   H2O + Phosphatidylethanolamine (didodecanoyl, n-C12:0) -> 2-Acyl-sn-glycero-3-phosphoethanolamine (n-C12:0) + Dodecanoate (n-C12:0) + H+  (periplasm)

115. Phospholipase A1 (phosphatidylethanolamine, n-C14:0) (periplasm) (PLIPA1E140pp)
   H2O + Phosphatidylethanolamine (ditetradecanoyl, n-C14:0) -> 2-Acyl-sn-glycero-3-phosphoethanolamine (n-C14:0) + H+ + Tetradecanoate (n-C14:0)  (periplasm)

116. Phospholipase A1 (phosphatidylethanolamine, n-C14:1) (periplasm) (PLIPA1E141pp)
   H2O + Phosphatidylethanolamine (ditetradec-7-enoyl, n-C14:1) -> 2-Acyl-sn-glycero-3-phosphoethanolamine (n-C14:1) + H+ + Tetradecenoate (n-C14:1)  (periplasm)

117. Phospholipase A1 (phosphatidylethanolamine, n-C16:1) (periplasm) (PLIPA1E161pp)
   H2O + Phosphatidylethanolamine (dihexadec-9enoyl, n-C16:1) -> 2-Acyl-sn-glycero-3-phosphoethanolamine (n-C16:1) + H+ + Hexadecenoate (n-C16:1)  (periplasm)

118. Phospholipase A1 (phosphatidylethanolamine, n-C18:1) (periplasm) (PLIPA1E181pp)
   H2O + Phosphatidylethanolamine (dioctadec-11-enoyl, n-C18:1) -> 2-Acyl-sn-glycero-3-phosphoethanolamine (n-C18:1) + H+ + Octadecenoate (n-C18:1)  (periplasm)

119. Phospholipase A1 (phosphatidylglycerol, n-C14:0) (periplasm) (PLIPA1G140pp)
   H2O + Phosphatidylglycerol (ditetradecanoyl, n-C14:0) -> 2-Acyl-sn-glycero-3-phosphoglycerol (n-C14:0) + H+ + Tetradecanoate (n-C14:0)  (periplasm)

120. Phospholipase A1 (phosphatidylglycerol, n-C14:1) (periplasm) (PLIPA1G141pp)
   H2O + Phosphatidylglycerol (ditetradec-7-enoyl, n-C14:1) -> 2-Acyl-sn-glycero-3-phosphoglycerol (n-C14:1) + H+ + Tetradecenoate (n-C14:1)  (periplasm)

121. Phospholipase A2 (phosphatidate, n-C14:0) (periplasm) (PLIPA2A140pp), EC 3.1.1.4
   H2O + 1,2-ditetradecanoyl-sn-glycerol 3-phosphate -> 1-tetradecanoyl-sn-glycerol 3-phosphate + H+ + Tetradecanoate (n-C14:0)  (periplasm)

122. Lysophospholipase L1 (2-acylglycerophosphotidate, n-C14:0) (periplasm) (LPLIPAL1A140pp), EC 3.1.1.5
   1-tetradecanoyl-sn-glycerol 3-phosphate + H2O -> Glycerol 3-phosphate + H+ + Tetradecanoate (n-C14:0)  (periplasm)
   Genes: WP_092429300.1

123. Phospholipase A2 (phosphatidate, n-C14:1) (periplasm) (PLIPA2A141pp), EC 3.1.1.4
   H2O + 1,2-ditetradec-7-enoyl-sn-glycerol 3-phosphate -> 1-tetradec-7-enoyl-sn-glycerol 3-phosphate + H+ + Tetradecenoate (n-C14:1)  (periplasm)

124. Lysophospholipase L1 (2-acylglycerophosphotidate, n-C14:1) (periplasm) (LPLIPAL1A141pp), EC 3.1.1.5
   1-tetradec-7-enoyl-sn-glycerol 3-phosphate + H2O -> Glycerol 3-phosphate + H+ + Tetradecenoate (n-C14:1)  (periplasm)
   Genes: WP_092429300.1

125. Phospholipase A2 (phosphatidylethanolamine, n-C16:0) (periplasm) (PLIPA2E160pp)
   H2O + Phosphatidylethanolamine (dihexadecanoyl, n-C16:0) -> 1-Acyl-sn-glycero-3-phosphoethanolamine (n-C16:0) + H+ + Hexadecanoate (n-C16:0)  (periplasm)

126. Lysophospholipase L1 (2-acylglycerophosphoethanolamine, n-C16:0) (periplasm) (LPLIPAL1E160pp)
   1-Acyl-sn-glycero-3-phosphoethanolamine (n-C16:0) + H2O -> Sn-Glycero-3-phosphoethanolamine + H+ + Hexadecanoate (n-C16:0)  (periplasm)
   Genes: WP_092429300.1

127. Phospholipase A2 (phosphatidylethanolamine, n-C18:0) (periplasm) (PLIPA2E180pp)
   H2O + Phosphatidylethanolamine (dioctadecanoyl, n-C18:0) -> 1-Acyl-sn-glycero-3-phosphoethanolamine (n-C18:0) + H+ + Octadecanoate (n-C18:0)  (periplasm)

128. Lysophospholipase L1 (2-acylglycerophosphoethanolamine, n-C18:0) (periplasm) (LPLIPAL1E180pp)
   1-Acyl-sn-glycero-3-phosphoethanolamine (n-C18:0) + H2O -> Sn-Glycero-3-phosphoethanolamine + H+ + Octadecanoate (n-C18:0)  (periplasm)
   Genes: WP_092429300.1